Exchange/demand reaction in Prevotella salivae DSM 15606
Subsystem of AGORA2 Prevotella salivae DSM 15606, a genome-scale metabolic model of Prevotella salivae DSM 15606, version 2.01. It holds 101 reactions and 102 genes.
Reactions are grouped by the subsystem they have in other AGORA2 strains.

reaction | equation | compartment | EC | gene rule | PMID
DM_atp_c_: Demand for ATP, Cytosolic | ATP + Water -> ADP + proton + hydrogenphosphate | cytoplasm | - | - | -
dreplication: DNA replication | -> DNA replication | cytoplasm | - | (888832.3.peg.127 and 888832.3.peg.1375 and 888832.3.peg.1642 and 888832.3.peg.1643 and 888832.3.peg.1664 and 888832.3.peg.1743 and 888832.3.peg.176 and 888832.3.peg.1814 and 888832.3.peg.1861 and 888832.3.peg.187 and 888832.3.peg.232 and 888832.3.peg.2431 and 888832.3.peg.2517 and 888832.3.peg.426 and 888832.3.peg.594 and 888832.3.peg.706 and 888832.3.peg.751) or (888832.3.peg.127 and 888832.3.peg.1375 and 888832.3.peg.1664 and 888832.3.peg.1713 and 888832.3.peg.1743 and 888832.3.peg.176 and 888832.3.peg.1814 and 888832.3.peg.1861 and 888832.3.peg.187 and 888832.3.peg.232 and 888832.3.peg.2431 and 888832.3.peg.2517 and 888832.3.peg.426 and 888832.3.peg.594 and 888832.3.peg.706 and 888832.3.peg.751) | -
pbiosynthesis: Protein biosynthesis | -> Protein biosynthesis | cytoplasm | - | 888832.3.peg.1004 and 888832.3.peg.1006 and 888832.3.peg.1027 and 888832.3.peg.1181 and 888832.3.peg.1182 and 888832.3.peg.1183 and 888832.3.peg.1330 and 888832.3.peg.1356 and 888832.3.peg.1388 and 888832.3.peg.1389 and 888832.3.peg.1417 and 888832.3.peg.1590 and 888832.3.peg.2114 and 888832.3.peg.2124 and 888832.3.peg.2137 and 888832.3.peg.2138 and 888832.3.peg.2202 and 888832.3.peg.2214 and 888832.3.peg.2256 and 888832.3.peg.2263 and 888832.3.peg.227 and 888832.3.peg.228 and 888832.3.peg.2369 and 888832.3.peg.2370 and 888832.3.peg.2391 and 888832.3.peg.2397 and 888832.3.peg.2398 and 888832.3.peg.2399 and 888832.3.peg.2416 and 888832.3.peg.2417 and 888832.3.peg.2447 and 888832.3.peg.253 and 888832.3.peg.2550 and 888832.3.peg.313 and 888832.3.peg.351 and 888832.3.peg.353 and 888832.3.peg.354 and 888832.3.peg.355 and 888832.3.peg.356 and 888832.3.peg.360 and 888832.3.peg.361 and 888832.3.peg.362 and 888832.3.peg.363 and 888832.3.peg.364 and 888832.3.peg.365 and 888832.3.peg.366 and 888832.3.peg.367 and 888832.3.peg.368 and 888832.3.peg.369 and 888832.3.peg.370 and 888832.3.peg.371 and 888832.3.peg.372 and 888832.3.peg.373 and 888832.3.peg.374 and 888832.3.peg.375 and 888832.3.peg.376 and 888832.3.peg.377 and 888832.3.peg.378 and 888832.3.peg.379 and 888832.3.peg.380 and 888832.3.peg.382 and 888832.3.peg.383 and 888832.3.peg.399 and 888832.3.peg.400 and 888832.3.peg.401 and 888832.3.peg.407 and 888832.3.peg.418 and 888832.3.peg.476 and 888832.3.peg.592 and 888832.3.peg.659 and 888832.3.peg.940 and 888832.3.peg.985 | -
rtranscription: RNA transcription | -> RNA transcription | cytoplasm | - | (888832.3.peg.1025 and 888832.3.peg.1393 and 888832.3.peg.1610 and 888832.3.peg.1813 and 888832.3.peg.331 and 888832.3.peg.352 and 888832.3.peg.397 and 888832.3.peg.398 and 888832.3.peg.628 and 888832.3.peg.833) or (888832.3.peg.1025 and 888832.3.peg.1610 and 888832.3.peg.1813 and 888832.3.peg.197 and 888832.3.peg.331 and 888832.3.peg.352 and 888832.3.peg.397 and 888832.3.peg.398 and 888832.3.peg.628 and 888832.3.peg.833) or (888832.3.peg.1025 and 888832.3.peg.1610 and 888832.3.peg.1813 and 888832.3.peg.331 and 888832.3.peg.352 and 888832.3.peg.397 and 888832.3.peg.398 and 888832.3.peg.566 and 888832.3.peg.628 and 888832.3.peg.833) | -
Boundary reactions, cytoplasm, leaves the system: 2-(Hydroxymethyl)phenol; 5-deoxyribose; KDO(2)-lipid IV(A) with laurate.
Boundary reactions, cytoplasm, both ways: 4,5-dihydroxy-2,3-pentanedione; Produced biomass.
Boundary reactions, extracellular, both ways: 7-Aminoclonazepam; Acetate; N-acetylneuraminate; Adenosine; Adenosylcobalamin; 7-Amino Nitrozepam; L-arabinose; Arabinotriose; L-arginine; Brivudine; (E)-5-(2-Bromovinyl)Uracil; calcium(2+); Cob(I)alamin; Cob(II)alamin; Cadmium; cellobiose; Chloramphenicol; Chloride; Carbon dioxide; Co2+; chromate; Cu2+; Cytidine; Clonazepam; 2-deoxyadenosine; Deoxycytidine; Gemcitabine; 2,2-Difluorodeoxyuridine; Deoxyguanosine; Deoxyinosine; Deoxyuridine; Fe2+; Fe3+; Formate; D-Fructose; Fumarate; D-Galactose; galactitol; D-Galacturonate; D-glucose; D-glucuronate; Glycerol 3-phosphate; Guanosine; proton; Water; Hg2+; L-histidine; Hypoxanthine; Inosine; Isocaproate; Isovalerate, 3-Methylbutanoate; potassium; L-lactate; Lactulose; Lactose; L-leucine; L-lysine; Maltose; D-Mannose; L-methionine; magnesium; Mn2+; Menaquinone 8; Sodium; Nicotinate; Nitrosochloramphenicol; Ammonium; Nitrite; Nitrazepam, Benzalin, Neozepam; O2; Lead; hydrogenphosphate; Propionate; L-proline; Pyridoxamine; Pyridoxal; Pyridoxine; R406; R788 (Fostamatinib); Raffinose; Riboflavin; Salicin; sulfate; Sorivudine; Succinate; Sucrose; Thymidine; L-tryptophan; uracil; Uridine; aldehydo-D-xylose; Zinc.

Genes: 888832.3.peg.127, 888832.3.peg.1375, 888832.3.peg.1642, 888832.3.peg.1643, 888832.3.peg.1664, 888832.3.peg.1743, 888832.3.peg.176, 888832.3.peg.1814, 888832.3.peg.1861, 888832.3.peg.187, 888832.3.peg.232, 888832.3.peg.2431, 888832.3.peg.2517, 888832.3.peg.426, 888832.3.peg.594, 888832.3.peg.706, 888832.3.peg.751, 888832.3.peg.1713, 888832.3.peg.1004, 888832.3.peg.1006, 888832.3.peg.1027, 888832.3.peg.1181, 888832.3.peg.1182, 888832.3.peg.1183, 888832.3.peg.1330, 888832.3.peg.1356, 888832.3.peg.1388, 888832.3.peg.1389, 888832.3.peg.1417, 888832.3.peg.1590, 888832.3.peg.2114, 888832.3.peg.2124, 888832.3.peg.2137, 888832.3.peg.2138, 888832.3.peg.2202, 888832.3.peg.2214, 888832.3.peg.2256, 888832.3.peg.2263, 888832.3.peg.227, 888832.3.peg.228, 888832.3.peg.2369, 888832.3.peg.2370, 888832.3.peg.2391, 888832.3.peg.2397, 888832.3.peg.2398, 888832.3.peg.2399, 888832.3.peg.2416, 888832.3.peg.2417, 888832.3.peg.2447, 888832.3.peg.253, 888832.3.peg.2550, 888832.3.peg.313, 888832.3.peg.351, 888832.3.peg.353, 888832.3.peg.354, 888832.3.peg.355, 888832.3.peg.356, 888832.3.peg.360, 888832.3.peg.361, 888832.3.peg.362, 888832.3.peg.363, 888832.3.peg.364, 888832.3.peg.365, 888832.3.peg.366, 888832.3.peg.367, 888832.3.peg.368, 888832.3.peg.369, 888832.3.peg.370, 888832.3.peg.371, 888832.3.peg.372, 888832.3.peg.373, 888832.3.peg.374, 888832.3.peg.375, 888832.3.peg.376, 888832.3.peg.377, 888832.3.peg.378, 888832.3.peg.379, 888832.3.peg.380, 888832.3.peg.382, 888832.3.peg.383, 888832.3.peg.399, 888832.3.peg.400, 888832.3.peg.401, 888832.3.peg.407, 888832.3.peg.418, 888832.3.peg.476, 888832.3.peg.592, 888832.3.peg.659, 888832.3.peg.940, 888832.3.peg.985, 888832.3.peg.1025, 888832.3.peg.1393, 888832.3.peg.1610, 888832.3.peg.1813, 888832.3.peg.331, 888832.3.peg.352, 888832.3.peg.397, 888832.3.peg.398, 888832.3.peg.628, 888832.3.peg.833, 888832.3.peg.197, 888832.3.peg.566